UDP-N-acetyl-D-galactosamine biosynthesis II in Hapterophycus canaliculatus
Subsystem of phaeogem Hapterophycus canaliculatus MALE, a genome-scale metabolic model of Hapterophycus canaliculatus. It holds 6 reactions and 41 genes.

- D-glucopyranose + ATP -> D-glucopyranose 6-phosphate + ADP + H+ in the cytosol. hexokinase, encoded by (H_canaliculatus_M_contigs8531_1_1) or (H_canaliculatus_M_contigs18879_1_1) or (H_canaliculatus_M_contigs11882_1_1) or (H_canaliculatus_M_contigs61948_1_1) or (H_canaliculatus_M_contigs12048_1_1).
- α-D-glucosamine 6-phosphate + H2O <-> β-D-fructofuranose 6-phosphate + ammonium in the cytosol. 2-amino-2-deoxy-D-glucose-6-phosphate aminohydrolase (ketol isomerizing), encoded by H_canaliculatus_M_contigs72747_1_1.
- α-D-glucose 6-phosphate <-> β-D-fructofuranose 6-phosphate in the cytosol. beta-D-Glucose 6-phosphate ketol-isomerase, encoded by (H_canaliculatus_M_contigs1734_1_1) or (H_canaliculatus_M_contigs18625_1_1) or (H_canaliculatus_M_contigs27134_1_1) or (H_canaliculatus_M_contigs56431_1_1 and H_canaliculatus_M_contigs65713_1_1 and H_canaliculatus_M_contigs34384_1_1 and H_canaliculatus_M_contigs47020_1_1 and H_canaliculatus_M_contigs67640_1_1 and H_canaliculatus_M_contigs43404_1_1) or (H_canaliculatus_M_contigs35519_1_1) or (H_canaliculatus_M_contigs47020_1_1 and H_canaliculatus_M_contigs43404_1_1 and H_canaliculatus_M_contigs56431_1_1) or (H_canaliculatus_M_contigs68614_1_1) or (H_canaliculatus_M_contigs69705_1_1 and H_canaliculatus_M_contigs47393_1_1 and H_canaliculatus_M_contigs27134_1_1) or (H_canaliculatus_M_contigs35519_1_1 and H_canaliculatus_M_contigs68614_1_1) or (H_canaliculatus_M_contigs56431_1_1 and H_canaliculatus_M_contigs65713_1_1 and H_canaliculatus_M_contigs34384_1_1 and H_canaliculatus_M_contigs47020_1_1 and H_canaliculatus_M_contigs67640_1_1 and H_canaliculatus_M_contigs35519_1_1 and H_canaliculatus_M_contigs43404_1_1 and H_canaliculatus_M_contigs68614_1_1) or (H_canaliculatus_M_contigs34384_1_1) or (H_canaliculatus_M_contigs47393_1_1) or (H_canaliculatus_M_contigs69705_1_1) or (H_canaliculatus_M_contigs43404_1_1) or (H_canaliculatus_M_contigs65713_1_1) or (H_canaliculatus_M_contigs47020_1_1 and H_canaliculatus_M_contigs56431_1_1) or (H_canaliculatus_M_contigs69705_1_1 and H_canaliculatus_M_contigs47393_1_1).
- N-acetyl-D-glucosamine 6-phosphate <-> N-acetyl-α-D-glucosamine 1-phosphate in the cytosol. N-Acetyl-D-glucosamine 1-phosphate 1,6-phosphomutase, encoded by (H_canaliculatus_M_contigs23928_1_1) or (H_canaliculatus_M_contigs50115_1_1) or (H_canaliculatus_M_contigs659_1_1) or (H_canaliculatus_M_contigs24205_1_1 and H_canaliculatus_M_contigs23928_1_1) or (H_canaliculatus_M_contigs59832_1_1 and H_canaliculatus_M_contigs10109_1_1 and H_canaliculatus_M_contigs73708_1_1).
- UTP + N-acetyl-α-D-glucosamine 1-phosphate + H+ -> UDP-N-acetyl-α-D-glucosamine + diphosphate in the cytosol. UTP:N-acetyl-alpha-D-glucosamine-1-phosphate uridylyltransferase, encoded by (H_canaliculatus_M_contigs10440_1_1) or (H_canaliculatus_M_contigs63457_1_1 and H_canaliculatus_M_contigs30611_1_1 and H_canaliculatus_M_contigs10849_1_1) or (H_canaliculatus_M_contigs27094_1_1) or (H_canaliculatus_M_contigs5104_1_1) or (H_canaliculatus_M_contigs30611_1_1) or (H_canaliculatus_M_contigs502_2_1) or (H_canaliculatus_M_contigs53455_1_1 and H_canaliculatus_M_contigs40677_1_1) or (H_canaliculatus_M_contigs39162_1_1 and H_canaliculatus_M_contigs53455_1_1 and H_canaliculatus_M_contigs12409_1_1 and H_canaliculatus_M_contigs40677_1_1) or (H_canaliculatus_M_contigs12409_1_1) or (H_canaliculatus_M_contigs10849_1_1) or (H_canaliculatus_M_contigs39162_1_1) or (H_canaliculatus_M_contigs30611_1_1 and H_canaliculatus_M_contigs10849_1_1) or (H_canaliculatus_M_contigs63457_1_1) or (H_canaliculatus_M_contigs53455_1_1) or (H_canaliculatus_M_contigs40677_1_1) or (H_canaliculatus_M_contigs17651_1_1).
- UDP-N-acetyl-α-D-glucosamine <-> UDP-N-acetyl-α-D-galactosamine in the cytosol. UDP-N-acetyl-D-glucosamine 4-epimerase, encoded by (H_canaliculatus_M_contigs41642_1_1) or (H_canaliculatus_M_contigs50938_1_1) or (H_canaliculatus_M_contigs5901_1_1).